Organism: Cucumis sativus L.
Source: MapMan bin assignment (PLAZA 5.0)

Biosynthesis (17):
CsaV3_6G018570, CsaV3_3G035820, CsaV3_7G023250, CsaV3_6G039600, CsaV3_6G031690, CsaV3_6G012720, CsaV3_7G028650, CsaV3_7G030990, CsaV3_3G037780, CsaV3_4G035760, CsaV3_6G013990, CsaV3_7G001550, CsaV3_3G045750, CsaV3_6G003310, CsaV3_3G013770, CsaV3_2G029410, CsaV3_5G034390

Perception and signal transduction (33):
CsaV3_7G035290, CsaV3_6G034340, CsaV3_5G027850, CsaV3_1G014640, CsaV3_5G036740, CsaV3_2G025170, CsaV3_1G031520, CsaV3_2G007100, CsaV3_6G009450, CsaV3_5G024480, CsaV3_3G014970, CsaV3_1G039330, CsaV3_4G036720, CsaV3_5G013000, CsaV3_2G003430, CsaV3_6G014900, CsaV3_1G028690, CsaV3_4G029770, CsaV3_1G031510, CsaV3_1G001860, CsaV3_UNG033160, CsaV3_6G005590, CsaV3_3G016780, CsaV3_6G008270, CsaV3_2G030700,
CsaV3_5G031940, CsaV3_3G023600, CsaV3_3G014010, CsaV3_5G011030, CsaV3_6G022600, CsaV3_3G040330, CsaV3_4G001620, CsaV3_6G006510

Conjugation and degradation (11):
CsaV3_1G040500, CsaV3_1G040510, CsaV3_2G001450, CsaV3_2G029070, CsaV3_3G040790, CsaV3_4G027750, CsaV3_4G028910, CsaV3_4G028950, CsaV3_4G028960, CsaV3_4G036030, CsaV3_5G006200

Transport (1):
CsaV3_4G007160

MapMan bin: Phytohormone action > cytokinin
Identifier: 11.4
Parent bin: Phytohormone action
Child terms with annotated genes: Phytohormone action > cytokinin > biosynthesis (17); Phytohormone action > cytokinin > perception and signal transduction (33); Phytohormone action > cytokinin > conjugation and degradation (11); Phytohormone action > cytokinin > transport (1)
